Trehalose biosynthesis in Bowdeniella nasicola

Class: Glycan biosynthesis. Proteins placed by automatic annotation (unreviewed entries).

Member: trehalose-phosphatase (EC 3.1.3.12). Genes: SAMN02910418_01147 (A0A1H3ZGI1), BSZ39_07415 (A0A1Q5Q2J1)
  alpha,alpha-trehalose 6-phosphate + H2O = alpha,alpha-trehalose + phosphate [RHEA:23420]
Other members. Genes: SAMN02910418_00423 (A0A1H3WGE5), BSZ39_01605 (A0A1Q5Q542)
